Isopentenyl diphosphate biosynthesis via DXP pathway in Blastochloris tepida

Class: Isoprenoid biosynthesis. Proteins placed by automatic annotation (unreviewed entries).

Sub-pathway: isopentenyl diphosphate from 1-deoxy-D-xylulose 5-phosphate
Step 1 of 6: 1-deoxy-D-xylulose-5-phosphate reductoisomerase (EC 1.1.1.267). Genes: dxr (BLTE_09390, A0A348FY71)
  2-C-methyl-D-erythritol 4-phosphate + NADP(+) = 1-deoxy-D-xylulose 5-phosphate + NADPH + H(+) [RHEA:13717]
Step 3 of 6: 4-(cytidine 5'-diphospho)-2-C-methyl-D-erythritol kinase (EC 2.7.1.148). Genes: ispE (BLTE_24530, A0A348G2I5)
  4-CDP-2-C-methyl-D-erythritol + ATP = 4-CDP-2-C-methyl-D-erythritol 2-phosphate + ADP + H(+) [RHEA:18437]
Step 4 of 6: 2-C-methyl-D-erythritol 2,4-cyclodiphosphate synthase (EC 4.6.1.12); 2-C-methyl-D-erythritol 4-phosphate cytidylyltransferase (EC 2.7.7.60). Genes: ispDF (BLTE_18630, A0A348G0U5)
  4-CDP-2-C-methyl-D-erythritol 2-phosphate = 2-C-methyl-D-erythritol 2,4-cyclic diphosphate + CMP [RHEA:23864]
  2-C-methyl-D-erythritol 4-phosphate + CTP + H(+) = 4-CDP-2-C-methyl-D-erythritol + diphosphate [RHEA:13429]
Step 5 of 6: (E)-4-hydroxy-3-methylbut-2-enyl-diphosphate synthase (flavodoxin) (EC 1.17.7.3). Genes: ispG (BLTE_34740, A0A348G5F6)
  (2E)-4-hydroxy-3-methylbut-2-enyl diphosphate + oxidized [flavodoxin] + H2O + 2 H(+) = 2-C-methyl-D-erythritol 2,4-cyclic diphosphate + reduced [flavodoxin] [RHEA:43604]
Step 6 of 6: 4-hydroxy-3-methylbut-2-enyl diphosphate reductase (EC 1.17.7.4). Genes: ispH (BLTE_02310, A0A348FW63), ispH1 (BLTE_04560, A0A348FWT8)
  dimethylallyl diphosphate + 2 oxidized [2Fe-2S]-[ferredoxin] + H2O = (2E)-4-hydroxy-3-methylbut-2-enyl diphosphate + 2 reduced [2Fe-2S]-[ferredoxin] + 2 H(+) [RHEA:24825]
  isopentenyl diphosphate + 2 oxidized [2Fe-2S]-[ferredoxin] + H2O = (2E)-4-hydroxy-3-methylbut-2-enyl diphosphate + 2 reduced [2Fe-2S]-[ferredoxin] + 2 H(+) [RHEA:24488]
